A KEGG organism pathway
Organism: Phycicoccus sp. HDW14 (Prokaryotes > Bacteria > Actinomycetota > Phycicoccus)
Projected from a reference pathway through KEGG orthologs, so not all of it need apply to this organism.

## Reaction sequence 1
1. Pyruvate + Thiamin diphosphate => 2-(alpha-Hydroxyethyl)thiamine diphosphate. Pyruvate + Thiamin diphosphate <=> 2-(alpha-Hydroxyethyl)thiamine diphosphate + CO2 (R00014, EC 1.2.4.1). Catalysed by pyruvate dehydrogenase E1 component: aceE (G7075_08165).
2. 2-(alpha-Hydroxyethyl)thiamine diphosphate + Enzyme N6-(lipoyl)lysine <=> [Dihydrolipoyllysine-residue acetyltransferase] S-acetyldihydrolipoyllysine + Thiamin diphosphate (R03270, EC 1.2.4.1). Catalysed by pyruvate dehydrogenase E1 component: aceE.
3. [Dihydrolipoyllysine-residue acetyltransferase] S-acetyldihydrolipoyllysine <=> Acetyl-CoA + Enzyme N6-(dihydrolipoyl)lysine. Acetyl-CoA + Enzyme N6-(dihydrolipoyl)lysine <=> CoA + [Dihydrolipoyllysine-residue acetyltransferase] S-acetyldihydrolipoyllysine (R02569, EC 2.3.1.12). Catalysed by pyruvate dehydrogenase E2 component (dihydrolipoyllysine-residue acetyltransferase): sucB (G7075_05135).
Alternative to steps 1-3: Pyruvate => Acetyl-CoA. Pyruvate + CoA + NAD+ <=> Acetyl-CoA + CO2 + NADH + H+ (R00209, EC 1.2.1.104). Catalysed by pyruvate dehydrogenase E1 component: aceE; dihydrolipoyl dehydrogenase: lpdA (G7075_05140), lpdA (G7075_09085); pyruvate dehydrogenase E2 component (dihydrolipoyllysine-residue acetyltransferase): sucB. Alternatively: 2 Reduced ferredoxin + Acetyl-CoA + CO2 + 2 H+ <=> 2 Oxidized ferredoxin + Pyruvate + CoA (R01196, EC 1.2.7.11). Catalysed by 2-oxoglutarate/2-oxoacid ferredoxin oxidoreductase subunit beta: G7075_00490.
4. Enzyme N6-(dihydrolipoyl)lysine <=> Enzyme N6-(lipoyl)lysine. Enzyme N6-(dihydrolipoyl)lysine + NAD+ <=> Enzyme N6-(lipoyl)lysine + NADH + H+ (R07618, EC 1.8.1.4). Catalysed by dihydrolipoyl dehydrogenase: lpdA.

## Reaction sequence 2 (genes listed for only part of it)
1. alpha-D-Glucose => alpha-D-Glucose 6-phosphate. ATP + alpha-D-Glucose <=> ADP + alpha-D-Glucose 6-phosphate (R01786, EC 2.7.1.2). Catalysed by glucokinase: G7075_05345, G7075_16160. Alternatively: Polyphosphate + alpha-D-Glucose <=> Polyphosphate + alpha-D-Glucose 6-phosphate (R02189, EC 2.7.1.63). Catalysed by polyphosphate glucokinase: G7075_08030.
2. alpha-D-Glucose 6-phosphate <=> D-Fructose 6-phosphate (R13199, EC 5.3.1.9). Catalysed by glucose-6-phosphate isomerase: G7075_07005.
3. D-Fructose 6-phosphate => D-Fructose 1,6-bisphosphate. Reaction R00756 or R05805. No gene is listed for this step.
4. D-Fructose 1,6-bisphosphate <=> Glycerone phosphate + D-Glyceraldehyde 3-phosphate (R01068, EC 4.1.2.13). Catalysed by fructose-bisphosphate aldolase, class II: G7075_15625, fbaA (G7075_18605); fructose-bisphosphate aldolase, class I: G7075_05880.
5. Glycerone phosphate <=> D-Glyceraldehyde 3-phosphate. D-Glyceraldehyde 3-phosphate <=> Glycerone phosphate (R01015, EC 5.3.1.1). Catalysed by triosephosphate isomerase (TIM): G7075_07040.
6. D-Glyceraldehyde 3-phosphate <=> 3-Phospho-D-glyceroyl phosphate. D-Glyceraldehyde 3-phosphate + Orthophosphate + NAD+ <=> 3-Phospho-D-glyceroyl phosphate + NADH + H+ (R01061, EC 1.2.1.12). Catalysed by glyceraldehyde 3-phosphate dehydrogenase (phosphorylating): gap (G7075_07050).
7. 3-Phospho-D-glyceroyl phosphate <=> 3-Phospho-D-glycerate. Reaction R01512. No gene is listed for this step.
8. 3-Phospho-D-glycerate <=> 2-Phospho-D-glycerate. 2-Phospho-D-glycerate <=> 3-Phospho-D-glycerate (R01518, EC 5.4.2.11). Catalysed by 2,3-bisphosphoglycerate-dependent phosphoglycerate mutase: G7075_13885.
9. 2-Phospho-D-glycerate <=> Phosphoenolpyruvate. 2-Phospho-D-glycerate <=> Phosphoenolpyruvate + H2O (R00658, EC 4.2.1.11). Catalysed by enolase 1/2/3: eno (G7075_12085).
10. Phosphoenolpyruvate => Pyruvate. Reaction R00200. No gene is listed for this step.

## Reaction sequence 3 (genes listed for only part of it)
1. Oxaloacetate => Phosphoenolpyruvate. GTP + Oxaloacetate <=> GDP + Phosphoenolpyruvate + CO2 (R00431, EC 4.1.1.32). Catalysed by phosphoenolpyruvate carboxykinase (GTP): G7075_15020. Alternatively: ITP + Oxaloacetate <=> IDP + Phosphoenolpyruvate + CO2 (R00726, EC 4.1.1.32). Catalysed by phosphoenolpyruvate carboxykinase (GTP): G7075_15020.
2. Phosphoenolpyruvate <=> 2-Phospho-D-glycerate. Reaction R00658 (eno), as in step 9 of reaction sequence 2.
3. 2-Phospho-D-glycerate <=> 3-Phospho-D-glycerate. Reaction R01518 (G7075_13885), as in step 8 of reaction sequence 2.
4. 3-Phospho-D-glycerate <=> 3-Phospho-D-glyceroyl phosphate. Reaction R01512. No gene is listed for this step.
5. 3-Phospho-D-glyceroyl phosphate <=> D-Glyceraldehyde 3-phosphate. Reaction R01061 (gap), as in step 6 of reaction sequence 2.
6. D-Glyceraldehyde 3-phosphate <=> Glycerone phosphate. Reaction R01015 (G7075_07040), as in step 5 of reaction sequence 2.
7. Glycerone phosphate + D-Glyceraldehyde 3-phosphate <=> D-Fructose 1,6-bisphosphate. Reaction R01068 (G7075_15625, fbaA, G7075_05880), as in step 4 of reaction sequence 2.
8. D-Fructose 1,6-bisphosphate => D-Fructose 6-phosphate. Reaction R00762. No gene is listed for this step.

## Further reactions
alpha-D-Glucose <=> beta-D-Glucose (R01602, EC 5.1.3.3). Catalysed by aldose 1-epimerase: G7075_13115.
beta-D-Glucose => beta-D-Glucose 6-phosphate. ATP + beta-D-Glucose <=> ADP + beta-D-Glucose 6-phosphate (R01600, EC 2.7.1.2). Catalysed by glucokinase: G7075_05345, G7075_16160.
beta-D-Glucose => beta-D-Glucose 6-phosphate. Polyphosphate + beta-D-Glucose <=> Polyphosphate + beta-D-Glucose 6-phosphate (R02187, EC 2.7.1.63). Catalysed by polyphosphate glucokinase: G7075_08030.
alpha-D-Glucose 6-phosphate <=> beta-D-Glucose 6-phosphate (R02739, EC 5.1.3.15, 5.3.1.9). Catalysed by glucose-6-phosphate 1-epimerase: G7075_14265; glucose-6-phosphate isomerase: G7075_07005.
alpha-D-Glucose 6-phosphate <=> beta-D-Fructose 6-phosphate (R02740, EC 5.3.1.9). Catalysed by glucose-6-phosphate isomerase: G7075_07005.
D-Fructose 6-phosphate <=> D-Fructose 1,6-bisphosphate. Diphosphate + D-Fructose 6-phosphate <=> Orthophosphate + D-Fructose 1,6-bisphosphate (R00764, EC 2.7.1.90). Catalysed by diphosphate-dependent phosphofructokinase: G7075_19020.
Pyruvate <=> Phosphoenolpyruvate. ATP + Pyruvate + H2O <=> AMP + Phosphoenolpyruvate + Orthophosphate (R00199, EC 2.7.9.2). Catalysed by pyruvate, water dikinase: ppsA (G7075_12630).
Pyruvate <=> Phosphoenolpyruvate. ATP + Pyruvate + Orthophosphate <=> AMP + Phosphoenolpyruvate + Diphosphate (R00206, EC 2.7.9.1). Catalysed by pyruvate, orthophosphate dikinase: G7075_09960.
Acetate => Acetyl-CoA. ATP + Acetate + CoA <=> AMP + Diphosphate + Acetyl-CoA (R00235, EC 6.2.1.1). Catalysed by acetyl-CoA synthetase: acs (G7075_19320).
Ethanol <=> Acetaldehyde. Ethanol + NADP+ <=> Acetaldehyde + NADPH + H+ (R00746, EC 1.1.1.2). Catalysed by alcohol dehydrogenase (NADP+): G7075_02175.
Ethanol <=> Acetaldehyde. Ethanol + NAD+ <=> Acetaldehyde + NADH + H+ (R00754, EC 1.1.1.1). Catalysed by alcohol dehydrogenase, propanol-preferring: G7075_17805.
Salicin 6-phosphate => beta-D-Glucose 6-phosphate. Salicin 6-phosphate + H2O <=> Salicyl alcohol + beta-D-Glucose 6-phosphate (R05134, EC 3.2.1.86). Catalysed by 6-phospho-beta-glucosidase: G7075_15980.
Arbutin 6-phosphate => beta-D-Glucose 6-phosphate. Arbutin 6-phosphate + H2O <=> Hydroquinone + beta-D-Glucose 6-phosphate (R05133, EC 3.2.1.86). Catalysed by 6-phospho-beta-glucosidase: G7075_15980.

Name of this pathway: Glycolysis / Gluconeogenesis - Phycicoccus sp. HDW14
KEGG pathway phw00010
Class: Metabolism > Carbohydrate metabolism

Glycolysis is the process of converting glucose into pyruvate and generating small amounts of ATP (energy) and NADH (reducing power). It is a central pathway that produces important precursor metabolites: six-carbon compounds of glucose-6P and fructose-6P and three-carbon compounds of glycerone-P, glyceraldehyde-3P, glycerate-3P, phosphoenolpyruvate, and pyruvate. Acetyl-CoA, another important precursor metabolite, is produced by oxidative decarboxylation of pyruvate. When the enzyme genes of this pathway are examined in completely sequenced genomes, the reaction steps of three-carbon compounds from glycerone-P to pyruvate form a conserved core module, which is found in almost all organisms and which sometimes contains operon structures in bacterial genomes. Gluconeogenesis is a synthesis pathway of glucose from noncarbohydrate precursors. It is essentially a reversal of glycolysis with minor variations of alternative paths.

## Modules complete in this genome
Pyruvate oxidation, pyruvate => acetyl-CoA (M00307)
